CoA synthesis in Bifidobacterium indicum LMG 11587 DSM 20214
Subsystem of AGORA2 Bifidobacterium indicum LMG 11587 DSM 20214, a genome-scale metabolic model of Bifidobacterium indicum LMG 11587 DSM 20214, version 2.01. It holds 7 reactions and 5 genes.

reaction | equation | compartment | EC | gene rule | PMID
acyl-carrier protein synthase | apoprotein + CoA → acyl carrier protein + H+ + adenosine 3,5-bismonophosphate(4-) | cytosol | 2.7.8.7 | - | -
2 dehydropantoate 2 reductase | 2-Dehydropantoate + H+ + NADPH ⇌ NADP+ + (R)-Pantoate | cytosol | 1.1.1.169 | BINDI_RS06835 or BINDI_RS00450 | -
Pantothenate Kinase | ATP + (R)-Pantothenate → D-4-Phosphopantothenate + ADP + H+ | cytosol | 2.7.1.33 | BINDI_RS04970 | -
Phosphopantothenate-Cysteine Ligase | D-4-Phosphopantothenate + ATP + L-cysteine → N-((R)-4-Phosphopantothenoyl)-L-cysteine + AMP + H+ + Diphosphate | cytosol | 6.3.2.-, 6.3.2.5 | - | -
Phosphopantothenoylcysteine Decarboxylase | N-((R)-4-Phosphopantothenoyl)-L-cysteine + H+ → CO2 + Pantetheine 4-phosphate | cytosol | 4.1.1.36 | - | -
Phosphopantetheine Adenylyltransferase (Ec 2.7.7.3) | ATP + H+ + Pantetheine 4-phosphate → Dephospho-CoA + Diphosphate | cytosol | - | BINDI_RS01285 | -
Dephospho Coenzyme A Kinase | ATP + Dephospho-CoA → ADP + CoA + H+ | cytosol | 2.7.1.24 | BINDI_RS03835 | -

Genes: BINDI_RS03835, BINDI_RS06835, BINDI_RS00450, BINDI_RS04970, BINDI_RS01285